# Flagellar assembly - Photorhabdus luminescens
KEGG pathway plui02040
Organism: Photorhabdus luminescens (Prokaryotes > Bacteria > Enterobacteria > Photorhabdus)
Derived from the reference map by orthology, which does not show that the pathway is active here.
Class: Cellular Processes > Cell motility

[Genes]
CE143_09925: flagellar hook-basal body complex protein FliE [K02408]
CE143_09920: flagellar M-ring protein FliF [K02409]
CE143_09915: flagellar motor switch protein FliG [K02410]
CE143_09910: flagellar assembly protein FliH [K02411]
fliI (CE143_09905): flagellum-specific ATP synthase FliL [K02412; EC 7.4.2.8]
fliJ (CE143_09900): flagellar protein FliJ [K02413]
CE143_09895: flagellar hook-length control protein FliK [K02414]
fliL (CE143_09890): flagellar basal body-associated protein FliL [K02415]
CE143_09885: flagellar motor switch protein FliM [K02416]
CE143_09880: flagellar motor switch protein FliN [K02417]
fliO (CE143_09875): flagellar biosynthetic protein FliO [K02418]
fliP (CE143_09870): flagellar biosynthetic protein FliP [K02419]
fliQ (CE143_09865): flagellar export apparatus protein FliQ [K02420]
fliR (CE143_09860): flagellar biosynthetic protein FliR [K02421]
CE143_13490: flagellar protein FlhE [K03516]
CE143_13495: flagellar protein FlhE [K03516]
CE143_13500: flagellar protein FlhE [K03516]
CE143_23150: hypothetical protein [K03516]
flhA (CE143_09600): flagellar biosynthesis protein FlhA [K02400]
CE143_09595: flagellar biosynthesis protein FlhB [K02401]
CE143_09705: flagella basal body P-ring formation protein FlgA [K02386]
CE143_09710: flagellar basal body rod protein FlgB [K02387]
flgC (CE143_09715): flagellar basal body rod protein FlgC [K02388]
flgD (CE143_09720): flagellar basal body rod modification protein [K02389]
flgE (CE143_09725): flagellar hook protein FlgE [K02390]
flgF (CE143_09730): flagellar biosynthesis protein FlgF [K02391]
flgG (CE143_09735): flagellar basal-body rod protein FlgG [K02392]
CE143_09740: flagellar basal body L-ring protein [K02393]
flgI (CE143_09745): flagellar biosynthesis protein FlgA [K02394]
CE143_09750: flagellar assembly peptidoglycan hydrolase FlgJ [K02395]
CE143_09755: flagellar hook-associated protein FlgK [K02396]
flgL (CE143_09760): flagellar hook-filament junction protein FlgL [K02397]
CE143_09960: flagellin FliC [K02406]
CE143_09955: flagellar filament capping protein FliD [K02407]
CE143_09950: flagellar protein FliS [K02422]
CE143_09945: flagellar protein FliT [K02423]
motA (CE143_09460): flagellar motor stator protein MotA [K02556]
motB (CE143_09465): flagellar motor protein MotB [K02557]
CE143_09700: anti-sigma-28 factor FlgM [K02398]
CE143_09695: flagellar biosynthesis protein FlgN [K02399]
CE143_22640: amino acid ABC transporter substrate-binding protein [K02424]
CE143_22655: amino acid ABC transporter substrate-binding protein [K02424]
fliZ (CE143_09970): flagellar regulatory protein FliZ [K02425]
CE143_19965: RNA polymerase sigma factor RpoD [K03086]
CE143_09450: flagellar transcriptional activator FlhD [K02403]
CE143_09455: transcriptional activator FlhC [K02402]
CE143_20660: RNA polymerase factor sigma-54 [K03092]
fliA (CE143_09965): RNA polymerase sigma factor FliA [K02405]

[Related pathways]
Bacterial chemotaxis; Bacterial secretion system
